Trehalose biosynthesis in Arenimonas composti TR7-09 = DSM 18010

Class: Glycan biosynthesis. Proteins placed by automatic annotation (unreviewed entries).

Member: trehalose-phosphatase (EC 3.1.3.12). Genes: P873_08060 (A0A091BBY9)
  alpha,alpha-trehalose 6-phosphate + H2O = alpha,alpha-trehalose + phosphate [RHEA:23420]
